A KEGG organism pathway
Organism: Desulfotomaculum nigrificans (Prokaryotes > Bacteria > Clostridia > Desulfotomaculum)
Derived from the reference map by orthology, which does not show that the pathway is active here.
Only part of this genome's gene assignments is listed here.

[Reactions]
L-Glutamate => L-Glutamyl 5-phosphate. ATP + L-Glutamate <=> ADP + L-Glutamyl 5-phosphate (R00239, EC 2.7.2.11). Catalysed by glutamate 5-kinase: Desca_1991.
L-Glutamyl 5-phosphate => L-Glutamate 5-semialdehyde. L-Glutamate 5-semialdehyde + Orthophosphate + NADP+ <=> L-Glutamyl 5-phosphate + NADPH + H+ (R03313, EC 1.2.1.41). Catalysed by glutamate-5-semialdehyde dehydrogenase: Desca_1992.

Name of this pathway: Carbapenem biosynthesis - Desulfotomaculum nigrificans
KEGG pathway dca00332
Class: Metabolism > Biosynthesis of other secondary metabolites
